Biosynthesis of various plant secondary metabolites - Corynebacterium dentalis WGS1543
KEGG pathway cden00999
Organism: Corynebacterium dentalis WGS1543
Projected from a reference pathway through KEGG orthologs, so not all of it need apply to this organism.
Only part of this genome's gene assignments is listed here.
Class: Metabolism > Biosynthesis of other secondary metabolites

Reactions:
  L-Methionine => S-Adenosyl-L-methionine. Orthophosphate + Diphosphate + S-Adenosyl-L-methionine <=> ATP + L-Methionine + H2O (R00177, EC 2.5.1.6). Catalysed by S-adenosylmethionine synthetase: metK (ACF3NM_02950).
